Clusters of the STRING functional association network
Organism: Oryza glaberrima

Mixed, incl. Citrate synthase, C-terminal domain, and ATP-citrate synthase, citrate-binding domain: I1NMG9_ORYGL, I1NND3_ORYGL, I1PYR8_ORYGL, I1QLA4_ORYGL, I1R0S0_ORYGL, I1R7A2_ORYGL
Valine catabolic process: I1NNM5_ORYGL, I1NRI9_ORYGL, I1P2L4_ORYGL, I1PNG2_ORYGL, I1PXZ8_ORYGL, I1Q3D0_ORYGL, I1Q8N8_ORYGL, I1QVT1_ORYGL, I1QW63_ORYGL, I1R8J9_ORYGL
Enoyl-CoA hydratase/isomerase domain, and 3-hydroxyisobutyrate dehydrogenase activity: I1NNM5_ORYGL, I1PXZ8_ORYGL, I1Q3D0_ORYGL, I1QVT1_ORYGL, I1QW63_ORYGL
Catalase activity, and MaoC-like dehydratase domain: I1NWJ9_ORYGL, I1P4L0_ORYGL, I1P782_ORYGL, I1Q5G3_ORYGL, I1QQX3_ORYGL
Mixed, incl. Protein SAWADEE HOMEODOMAIN HOMOLOG 1/2, and Formation of the cornified envelope: I1NWM5_ORYGL, I1P7A2_ORYGL, I1PQQ7_ORYGL, I1PTC5_ORYGL, I1Q6M3_ORYGL, I1R306_ORYGL
Mixed, incl. Zinc-binding dehydrogenase, and ChREBP activates metabolic gene expression: I1NYH7_ORYGL, I1P681_ORYGL, I1P686_ORYGL, I1P6A5_ORYGL, I1PI56_ORYGL, I1PKA4_ORYGL, I1PKF6_ORYGL, I1QRH3_ORYGL, I1QSQ8_ORYGL, I1QVP0_ORYGL, I1R4H5_ORYGL
Alcohol dehydrogenase-like, N-terminal, and ChREBP activates metabolic gene expression: I1PI56_ORYGL, I1PKA4_ORYGL, I1PKF6_ORYGL, I1QSQ8_ORYGL, I1QVP0_ORYGL
Zinc-binding dehydrogenase, and ChREBP activates metabolic gene expression: I1NYH7_ORYGL, I1P686_ORYGL, I1P6A5_ORYGL, I1QRH3_ORYGL, I1R4H5_ORYGL
Mixed, incl. RNA polymerase II CTD heptapeptide repeat kinase activity, and Defense response to oomycetes: I1NZL6_ORYGL, I1P5N0_ORYGL, I1P613_ORYGL, I1PDR5_ORYGL, I1PIE8_ORYGL, I1PKD7_ORYGL, I1PX99_ORYGL, I1Q2W5_ORYGL, I1Q7U4_ORYGL, I1QSP1_ORYGL, I1QYW0_ORYGL, I1R600_ORYGL
Mixed, incl. Biotin metabolism, and Vitamin B5 (pantothenate) metabolism: I1NKJ4_ORYGL, I1NMU4_ORYGL, I1NNN4_ORYGL, I1NY85_ORYGL, I1P1B5_ORYGL, I1P618_ORYGL, I1P771_ORYGL, I1P7Y4_ORYGL, I1PAF1_ORYGL, I1PFH1_ORYGL, I1PH75_ORYGL, I1PHE1_ORYGL, I1PHK3_ORYGL, I1PKG8_ORYGL, I1PR23_ORYGL, I1PSD6_ORYGL, I1PTC3_ORYGL, I1PTC7_ORYGL, I1PVZ0_ORYGL, I1PYW1_ORYGL, I1Q0A5_ORYGL, I1Q1S8_ORYGL, I1Q8D7_ORYGL, I1Q8D8_ORYGL, I1QA32_ORYGL, I1QA44_ORYGL, I1QA45_ORYGL, I1QBL5_ORYGL, I1QC64_ORYGL, I1QCY4_ORYGL, I1QCZ1_ORYGL, I1QCZ2_ORYGL, I1QDK3_ORYGL, I1QE26_ORYGL, I1QGM1_ORYGL, I1QHD3_ORYGL, I1QKD3_ORYGL, I1QMK3_ORYGL, I1QR92_ORYGL, I1QRE7_ORYGL, I1QSS6_ORYGL, I1QSV6_ORYGL, I1QSV8_ORYGL, I1QSW0_ORYGL, I1QV37_ORYGL, I1QWW8_ORYGL, I1QXF4_ORYGL, I1QXZ7_ORYGL, I1R316_ORYGL, I1R3S4_ORYGL, I1R576_ORYGL, I1R6V7_ORYGL
Mixed, incl. Biotin metabolism, and Vitamin B5 (pantothenate) metabolism: I1NKJ4_ORYGL, I1NY85_ORYGL, I1P1B5_ORYGL, I1P618_ORYGL, I1P771_ORYGL, I1P7Y4_ORYGL, I1PAF1_ORYGL, I1PFH1_ORYGL, I1PH75_ORYGL, I1PHE1_ORYGL, I1PHK3_ORYGL, I1PKG8_ORYGL, I1PR23_ORYGL, I1PSD6_ORYGL, I1PTC3_ORYGL, I1PVZ0_ORYGL, I1PYW1_ORYGL, I1Q0A5_ORYGL, I1Q1S8_ORYGL, I1Q8D7_ORYGL, I1Q8D8_ORYGL, I1QA32_ORYGL, I1QA44_ORYGL, I1QA45_ORYGL, I1QBL5_ORYGL, I1QC64_ORYGL, I1QCY4_ORYGL, I1QCZ1_ORYGL, I1QCZ2_ORYGL, I1QDK3_ORYGL, I1QE26_ORYGL, I1QGM1_ORYGL, I1QHD3_ORYGL, I1QKD3_ORYGL, I1QMK3_ORYGL, I1QSS6_ORYGL, I1QSV6_ORYGL, I1QSV8_ORYGL, I1QSW0_ORYGL, I1QV37_ORYGL, I1QWW8_ORYGL, I1QXF4_ORYGL, I1QXZ7_ORYGL, I1R316_ORYGL, I1R3S4_ORYGL, I1R576_ORYGL, I1R6V7_ORYGL
Mixed, incl. Biotin metabolism, and Vitamin B5 (pantothenate) metabolism: I1NKJ4_ORYGL, I1NY85_ORYGL, I1P1B5_ORYGL, I1P618_ORYGL, I1P771_ORYGL, I1PAF1_ORYGL, I1PFH1_ORYGL, I1PH75_ORYGL, I1PHK3_ORYGL, I1PKG8_ORYGL, I1PR23_ORYGL, I1PSD6_ORYGL, I1PTC3_ORYGL, I1PVZ0_ORYGL, I1PYW1_ORYGL, I1Q0A5_ORYGL, I1Q8D7_ORYGL, I1Q8D8_ORYGL, I1QA32_ORYGL, I1QBL5_ORYGL, I1QC64_ORYGL, I1QCZ1_ORYGL, I1QCZ2_ORYGL, I1QDK3_ORYGL, I1QGM1_ORYGL, I1QMK3_ORYGL, I1QSV8_ORYGL, I1QV37_ORYGL, I1QWW8_ORYGL, I1QXF4_ORYGL, I1QXZ7_ORYGL, I1R3S4_ORYGL, I1R576_ORYGL, I1R6V7_ORYGL
Biotin metabolism, and Phosphopantetheine binding: I1NY85_ORYGL, I1P618_ORYGL, I1PAF1_ORYGL, I1PFH1_ORYGL, I1PHK3_ORYGL, I1PKG8_ORYGL, I1PSD6_ORYGL, I1PVZ0_ORYGL, I1PYW1_ORYGL, I1Q0A5_ORYGL, I1Q8D7_ORYGL, I1Q8D8_ORYGL, I1QA32_ORYGL, I1QBL5_ORYGL, I1QC64_ORYGL, I1QGM1_ORYGL, I1QMK3_ORYGL, I1QSV8_ORYGL, I1QV37_ORYGL, I1QWW8_ORYGL, I1QXF4_ORYGL, I1QXZ7_ORYGL, I1R3S4_ORYGL, I1R576_ORYGL, I1R6V7_ORYGL
Biotin metabolism, and trans-2-enoyl-CoA reductase (NADPH) activity: I1NY85_ORYGL, I1P618_ORYGL, I1PAF1_ORYGL, I1PFH1_ORYGL, I1PHK3_ORYGL, I1PKG8_ORYGL, I1PVZ0_ORYGL, I1Q0A5_ORYGL, I1Q8D7_ORYGL, I1Q8D8_ORYGL, I1QA32_ORYGL, I1QBL5_ORYGL, I1QC64_ORYGL, I1QGM1_ORYGL, I1QMK3_ORYGL, I1QV37_ORYGL, I1QWW8_ORYGL, I1QXZ7_ORYGL, I1R3S4_ORYGL, I1R576_ORYGL
Mixed, incl. Proline-rich receptor-like protein kinase PERK1-13-like, and RNA polymerase II CTD heptapeptide repeat kinase activity: I1P613_ORYGL, I1PX99_ORYGL, I1Q2W5_ORYGL, I1Q7U4_ORYGL, I1QYW0_ORYGL, I1R600_ORYGL
Biotin metabolism: I1NY85_ORYGL, I1P618_ORYGL, I1PAF1_ORYGL, I1PFH1_ORYGL, I1PHK3_ORYGL, I1PKG8_ORYGL, I1PVZ0_ORYGL, I1Q0A5_ORYGL, I1Q8D8_ORYGL, I1QBL5_ORYGL, I1QC64_ORYGL, I1QGM1_ORYGL, I1QMK3_ORYGL, I1QWW8_ORYGL, I1R576_ORYGL
Fatty acid synthase activity: I1NY85_ORYGL, I1PAF1_ORYGL, I1PHK3_ORYGL, I1PKG8_ORYGL, I1PVZ0_ORYGL, I1Q0A5_ORYGL, I1QC64_ORYGL, I1QGM1_ORYGL, I1QMK3_ORYGL, I1R576_ORYGL
Beta-ketoacyl synthase, and Beta-hydroxydecanoyl thiol ester dehydrase, FabA/FabZ: I1NY85_ORYGL, I1PAF1_ORYGL, I1PVZ0_ORYGL, I1QC64_ORYGL, I1R576_ORYGL
Phosphopantetheine binding, and Protein phosphopantetheinylation: I1PSD6_ORYGL, I1PYW1_ORYGL, I1QSV8_ORYGL, I1QXF4_ORYGL, I1R6V7_ORYGL
Mixed, incl. Polyketide biosynthetic process, and WD40-like Beta Propeller Repeat: I1P1B5_ORYGL, I1P771_ORYGL, I1PH75_ORYGL, I1QCZ1_ORYGL, I1QDK3_ORYGL
Wax biosynthesis, and ChREBP activates metabolic gene expression: I1P7Y4_ORYGL, I1PHE1_ORYGL, I1Q1S8_ORYGL, I1QA44_ORYGL, I1QA45_ORYGL, I1QCY4_ORYGL, I1QE26_ORYGL, I1QKD3_ORYGL, I1QSS6_ORYGL, I1QSV6_ORYGL
Mixed, incl. long-chain-fatty-acyl-CoA reductase activity, and Androgen biosynthesis: I1PHE1_ORYGL, I1Q1S8_ORYGL, I1QCY4_ORYGL, I1QE26_ORYGL, I1QKD3_ORYGL
Wax biosynthesis, and ChREBP activates metabolic gene expression: I1P7Y4_ORYGL, I1QA44_ORYGL, I1QA45_ORYGL, I1QSS6_ORYGL, I1QSV6_ORYGL
Mixed, incl. Partial alpha/beta-hydrolase lipase region, and Male sterility protein: I1NMU4_ORYGL, I1NNN4_ORYGL, I1PTC7_ORYGL, I1QR92_ORYGL, I1QRE7_ORYGL
Mixed, incl. Aldehyde dehydrogenase (NAD+) activity, and Glucose-methanol-choline oxidoreductase: I1NRU1_ORYGL, I1NTF9_ORYGL, I1P3W3_ORYGL, I1P4E0_ORYGL, I1P5Q7_ORYGL, I1P6X8_ORYGL, I1P7A3_ORYGL, I1PGX5_ORYGL, I1PM02_ORYGL, I1PM79_ORYGL, I1PP16_ORYGL, I1Q4X5_ORYGL, I1Q676_ORYGL, I1QDC6_ORYGL, I1QIR9_ORYGL, I1QSR1_ORYGL, I1QTW3_ORYGL, I1QVF1_ORYGL, I1QYB5_ORYGL, I1R3I4_ORYGL, I1R874_ORYGL
Mixed, incl. Cortical microtubule, and Wall-associated receptor kinase galacturonan-binding: I1NZL6_ORYGL, I1P5N0_ORYGL, I1PDR5_ORYGL, I1PIE8_ORYGL, I1PKD7_ORYGL, I1QSP1_ORYGL
Mixed, incl. Aldehyde dehydrogenase (NAD+) activity, and Glucose-methanol-choline oxidoreductase: I1NRU1_ORYGL, I1NTF9_ORYGL, I1P3W3_ORYGL, I1P4E0_ORYGL, I1P5Q7_ORYGL, I1P6X8_ORYGL, I1PM02_ORYGL, I1PM79_ORYGL, I1PP16_ORYGL, I1Q4X5_ORYGL, I1Q676_ORYGL, I1QIR9_ORYGL, I1QSR1_ORYGL, I1QTW3_ORYGL, I1QYB5_ORYGL, I1R3I4_ORYGL
Mixed, incl. 3-chloroallyl aldehyde dehydrogenase activity, and Alkane 1-monooxygenase activity: I1NRU1_ORYGL, I1NTF9_ORYGL, I1P3W3_ORYGL, I1P5Q7_ORYGL, I1QYB5_ORYGL
Choline metabolic process, and Glucose-methanol-choline oxidoreductase: I1P6X8_ORYGL, I1PM02_ORYGL, I1PP16_ORYGL, I1Q4X5_ORYGL, I1QIR9_ORYGL
Mixed, incl. Short-chain dehydrogenase/reductase SDR, and Glucose/Sorbosone dehydrogenase: I1NKA0_ORYGL, I1NM09_ORYGL, I1NNX0_ORYGL, I1NQE6_ORYGL, I1NQE9_ORYGL, I1P0N6_ORYGL, I1P0N8_ORYGL, I1P5T7_ORYGL, I1P5T8_ORYGL, I1P6K3_ORYGL, I1P6V6_ORYGL, I1P9W1_ORYGL, I1PEH4_ORYGL, I1PH30_ORYGL, I1PH91_ORYGL, I1PKY0_ORYGL, I1PNB1_ORYGL, I1PTP2_ORYGL, I1PVV2_ORYGL, I1PXR5_ORYGL, I1Q8R5_ORYGL, I1QCK7_ORYGL, I1QCY5_ORYGL, I1QCZ4_ORYGL, I1QD15_ORYGL, I1QJP6_ORYGL, I1QM54_ORYGL, I1QMQ4_ORYGL, I1QNS9_ORYGL, I1QNT2_ORYGL, I1QRH2_ORYGL, I1QTJ7_ORYGL, I1QUE1_ORYGL, I1QUE2_ORYGL, I1QVP2_ORYGL, I1QZ67_ORYGL, I1R1U8_ORYGL, I1R853_ORYGL, I1R897_ORYGL
Mixed, incl. Glucose/Sorbosone dehydrogenase, and Formation of xylulose-5-phosphate: I1NM09_ORYGL, I1NQE9_ORYGL, I1P0N6_ORYGL, I1P0N8_ORYGL, I1P5T7_ORYGL, I1P5T8_ORYGL, I1P6K3_ORYGL, I1P9W1_ORYGL, I1PEH4_ORYGL, I1PH30_ORYGL, I1PKY0_ORYGL, I1PNB1_ORYGL, I1PTP2_ORYGL, I1PXR5_ORYGL, I1Q8R5_ORYGL, I1QCK7_ORYGL, I1QCY5_ORYGL, I1QCZ4_ORYGL, I1QD15_ORYGL, I1QJP6_ORYGL, I1QMQ4_ORYGL, I1QNS9_ORYGL, I1QNT2_ORYGL, I1QUE1_ORYGL, I1QUE2_ORYGL, I1R1U8_ORYGL, I1R853_ORYGL, I1R897_ORYGL
Mixed, incl. Formation of xylulose-5-phosphate, and Tropinone reductase: I1P0N8_ORYGL, I1P6K3_ORYGL, I1P9W1_ORYGL, I1PH30_ORYGL, I1PXR5_ORYGL, I1QCK7_ORYGL, I1QCZ4_ORYGL, I1QD15_ORYGL, I1QNS9_ORYGL, I1QUE2_ORYGL, I1R1U8_ORYGL, I1R853_ORYGL
Formation of xylulose-5-phosphate, and Pentose catabolic process: I1PXR5_ORYGL, I1QCK7_ORYGL, I1QD15_ORYGL, I1QNS9_ORYGL, I1R853_ORYGL
Mixed, incl. Glucose/Sorbosone dehydrogenase, and 4Fe-4S single cluster domain of Ferredoxin I: I1NQE9_ORYGL, I1P0N6_ORYGL, I1P5T7_ORYGL, I1P5T8_ORYGL, I1PEH4_ORYGL, I1PKY0_ORYGL, I1PNB1_ORYGL, I1PTP2_ORYGL, I1Q8R5_ORYGL, I1QCY5_ORYGL, I1QMQ4_ORYGL, I1R897_ORYGL
Glucose/Sorbosone dehydrogenase, and Metallo-beta-lactamase: I1P5T8_ORYGL, I1PKY0_ORYGL, I1Q8R5_ORYGL, I1QMQ4_ORYGL, I1R897_ORYGL
Mixed, incl. Galactose binding lectin domain, and 4-alpha-hydroxytetrahydrobiopterin dehydratase activity: I1NKA0_ORYGL, I1NNX0_ORYGL, I1NQE6_ORYGL, I1P6V6_ORYGL, I1PH91_ORYGL, I1PVV2_ORYGL, I1QM54_ORYGL, I1QRH2_ORYGL, I1QTJ7_ORYGL, I1QVP2_ORYGL, I1QZ67_ORYGL
Glycosyl hydrolases family 35, and Short-chain dehydrogenase/reductase SDR: I1NKA0_ORYGL, I1P6V6_ORYGL, I1QM54_ORYGL, I1QTJ7_ORYGL, I1QVP2_ORYGL
Mixed, incl. Short chain dehydrogenase, and Icosanoid biosynthetic process: I1NUV6_ORYGL, I1P063_ORYGL, I1P225_ORYGL, I1P7X0_ORYGL, I1PJL9_ORYGL, I1PMM7_ORYGL
Mixed, incl. Oxidoreductase Oye-like, and Chlorophyll catabolic process: I1NLH7_ORYGL, I1NN40_ORYGL, I1NN41_ORYGL, I1NZH3_ORYGL, I1P1C3_ORYGL, I1P1C5_ORYGL, I1P1V0_ORYGL, I1P3T6_ORYGL, I1P526_ORYGL, I1P7J4_ORYGL, I1P7P3_ORYGL, I1P9V9_ORYGL, I1PBB1_ORYGL, I1PCL1_ORYGL, I1PD21_ORYGL, I1PDY9_ORYGL, I1PGH5_ORYGL, I1PGH7_ORYGL, I1PGH8_ORYGL, I1PGH9_ORYGL, I1PH46_ORYGL, I1PI31_ORYGL, I1PJY3_ORYGL, I1PK49_ORYGL, I1PL90_ORYGL, I1PLL7_ORYGL, I1PLQ5_ORYGL, I1PMD2_ORYGL, I1PQY5_ORYGL, I1PZ65_ORYGL, I1Q042_ORYGL, I1Q0M6_ORYGL, I1Q0M7_ORYGL, I1Q0M9_ORYGL, I1Q0N1_ORYGL, I1Q0N2_ORYGL, I1Q2B8_ORYGL, I1Q9H0_ORYGL, I1QCY8_ORYGL, I1QCZ3_ORYGL, I1QJA2_ORYGL, I1QQN8_ORYGL, I1QU32_ORYGL, I1QU33_ORYGL, I1QUK1_ORYGL, I1QVN9_ORYGL, I1QVP3_ORYGL, I1QW30_ORYGL, I1QW32_ORYGL, I1QY90_ORYGL, I1QZU0_ORYGL, I1R2A2_ORYGL, I1R5C9_ORYGL
Mixed, incl. Oxidoreductase Oye-like, and Chlorophyllide a oxygenase [overall] activity: I1NN40_ORYGL, I1NN41_ORYGL, I1P1C3_ORYGL, I1P1C5_ORYGL, I1P1V0_ORYGL, I1P3T6_ORYGL, I1P526_ORYGL, I1P7P3_ORYGL, I1P9V9_ORYGL, I1PCL1_ORYGL, I1PD21_ORYGL, I1PGH5_ORYGL, I1PGH7_ORYGL, I1PGH8_ORYGL, I1PGH9_ORYGL, I1PH46_ORYGL, I1PJY3_ORYGL, I1PL90_ORYGL, I1PLL7_ORYGL, I1PLQ5_ORYGL, I1PMD2_ORYGL, I1PZ65_ORYGL, I1Q042_ORYGL, I1Q0M6_ORYGL, I1Q0M7_ORYGL, I1Q0M9_ORYGL, I1Q0N1_ORYGL, I1Q0N2_ORYGL, I1Q9H0_ORYGL, I1QCY8_ORYGL, I1QCZ3_ORYGL, I1QJA2_ORYGL, I1QVN9_ORYGL, I1QVP3_ORYGL, I1QY90_ORYGL, I1QZU0_ORYGL, I1R2A2_ORYGL, I1R5C9_ORYGL
